Lipid IV(A) biosynthesis in Maribacter cobaltidurans

Class: Glycolipid biosynthesis. Proteins placed by automatic annotation (unreviewed entries).

Sub-pathway: lipid IV(A) from (3R)-3-hydroxytetradecanoyl-[acyl-carrier-protein] and UDP-N-acetyl-alpha-D-glucosamine
Step 2 of 6: UDP-3-O-acyl-N-acetylglucosamine deacetylase (EC 3.5.1.108); 3-hydroxyacyl-[acyl-carrier-protein] dehydratase (EC 4.2.1.59). Genes: fabZ (CJ263_18945, A0A223VAV9)
  a UDP-3-O-[(3R)-3-hydroxyacyl]-N-acetyl-alpha-D-glucosamine + H2O = a UDP-3-O-[(3R)-3-hydroxyacyl]-alpha-D-glucosamine + acetate [RHEA:67816]
  a (3R)-hydroxyacyl-[ACP] = a (2E)-enoyl-[ACP] + H2O [RHEA:13097]
Step 6 of 6: tetraacyldisaccharide 4'-kinase (EC 2.7.1.130). Genes: lpxK (CJ263_14005, A0A223V8C4)
  a lipid A disaccharide + ATP = a lipid IVA + ADP + H(+) [RHEA:67840]
